Organism: Leersia perrieri

Inferred computationally, by protein orthology, from the curated rice pathway; names of forms and residue numbers follow that pathway's proteins.

Steps, following the curated links (steps without a link are placed after those that make their inputs):

Reaction 1: 2-dehydro-3-deoxyphosphoheptonate aldolase
Inputs: D-erythrose-4-phosphate + H2O + PEP
Outputs: 3-deoxy-D-arabino-heptulosonate-7-phosphate + Pi
Compartment: plastid stroma
Catalyst: 3-deoxy-7-phosphoheptulonate synthase, 3-deoxy-7-phosphoheptulonate synthase activity (EC 2.5.1.54)
Where:
  PEP = phosphonatoenolpyruvate
  3-deoxy-D-arabino-heptulosonate-7-phosphate = 7-phospho-2-dehydro-3-deoxy-D-arabino-heptonic acid
  3-deoxy-7-phosphoheptulonate synthase = any of LPERR03G17110, LPERR10G14630, LPERR08G15400, LPERR07G19620
Leads to: step 2

Reaction 2: 3-dehydroquinate synthase
Inputs: 3-deoxy-D-arabino-heptulosonate-7-phosphate
Outputs: 3DHQ + Pi
Compartment: plastid stroma
Catalyst: LPERR07G19780, 3-dehydroquinate synthase activity (EC 4.2.3.4)
Where:
  3DHQ = 3-dehydroquinate
Leads to: step 3

Reaction 3: 3-dehydroquinate dehydratase
Inputs: 3DHQ
Outputs: 3-dehydro-shikimate + H2O
Compartment: plastid stroma
Catalyst: LPERR01G14290, 3-dehydroquinate dehydratase activity (EC 4.2.1.10)
Where:
  3-dehydro-shikimate = 3-dehydroshikimic acid
Leads to: step 4

Reaction 4: Shikimate 5-dehydrogenase
Inputs: 3-dehydro-shikimate + NADPH
Outputs: SKM + NADP+
Compartment: plastid stroma
Catalyst: LPERR01G14290, shikimate 3-dehydrogenase (NADP+) activity (EC 1.1.1.25)
Where:
  SKM = shikimic acid
Leads to: step 5

Reaction 5: shikimate-kinase
Inputs: SKM + ATP
Outputs: SKMP + ADP
Compartment: plastid stroma
Catalyst: Shikimate kinase, shikimate kinase activity (EC 2.7.1.71)
Where:
  SKMP = 3-phosphoshikimic acid
  Shikimate kinase = any of LPERR04G22570, LPERR02G23100, LPERR02G26640, LPERR06G07420, LPERR10G15510

Reaction 6: Chorismate synthase
Inputs: 5-enolpyruvyl-shikimate-3-phosphate + Pi
Outputs: CRSM
Compartment: plastid stroma
Catalyst: LPERR03G09710, chorismate synthase activity (EC 4.2.3.5)
Where:
  5-enolpyruvyl-shikimate-3-phosphate = 5-O-(1-carboxyvinyl)-3-phosphoshikimic acid
  CRSM = chorismic acid

Genes (12): LPERR01G14290, LPERR02G23100, LPERR02G26640, LPERR03G09710, LPERR03G17110, LPERR04G22570, LPERR06G07420, LPERR07G19620, LPERR07G19780, LPERR08G15400, LPERR10G14630, LPERR10G15510

Name of the pathway: Chorismate biosynthesis
Plant Reactome R-LPE-1119430; GO: chorismate biosynthetic process (GO:0009423)

Part of: Amino acid biosynthesis